EMBL GEMs Saprospira grandis str Lewin: Transport
Organism: Saprospira grandis str Lewin
27 reactions and 14 genes.
The model file names no subsystems; reactions are grouped by the subsystem or pathway that their identifiers have in BiGG, VMH, KEGG or MetaCyc, so a group may be only a fragment of its pathway.

reaction | equation | compartment | EC | gene rule | PMID
3  AMP transport inout via proton symport | 3'-AMP [extracellular space] + H+ [extracellular space] <=> H+ [cytosol] + 3'-AMP [cytosol] | several | - | - | -
4-hydroxy-L-threonine transport | 4-Hydroxy-L-threonine [extracellular space] <=> 4-Hydroxy-L-threonine [periplasm] | several | - | - | -
Adenosine transport in via proton symport | Adenosine [extracellular space] + H+ [extracellular space] => Adenosine [cytosol] + H+ [cytosol] | several | - | WP_015693788.1 | -
Cadminum transport out via antiport | Cadmium [cytosol] + H+ [extracellular space] + Potassium [extracellular space] => H+ [cytosol] + Potassium [cytosol] + Cadmium [extracellular space] | several | - | WP_050981156.1 | -
Citrulline reversible transport via proton symport | H+ [extracellular space] + L-Citrulline [extracellular space] <=> L-Citrulline [cytosol] + H+ [cytosol] | several | - | - | -
Citrate transport in via Ni complex | Citrate [extracellular space] + H+ [extracellular space] + Nickel [extracellular space] => Citrate [cytosol] + H+ [cytosol] + Nickel [cytosol] | several | - | - | -
Copper export via ATPase | ATP [cytosol] + Cu2+ [cytosol] + H2O [cytosol] => ADP [cytosol] + H+ [cytosol] + Phosphate [cytosol] + Cu2+ [extracellular space] | several | 3.6.3.4 | WP_015693116.1 or WP_015694320.1 | -
Cytidine transport in via proton symport | Cytidine [extracellular space] + H+ [extracellular space] => Cytidine [cytosol] + H+ [cytosol] | several | - | WP_015693788.1 | -
Iron (II) transport via ABC system | ATP [cytosol] + H2O [cytosol] + Fe2+ [extracellular space] => ADP [cytosol] + Fe2+ [cytosol] + H+ [cytosol] + Phosphate [cytosol] | several | - | WP_014373618.1 or WP_015692312.1 | -
Galactitol transport via PEP:Pyr PTS | Phosphoenolpyruvate [cytosol] + Galactitol [extracellular space] => Galactitol 1-phosphate [cytosol] + Pyruvate [cytosol] | several | - | - | -
L glutamate transport via proton symport  reversible | L-Glutamate [extracellular space] + H+ [extracellular space] <=> L-Glutamate [cytosol] + H+ [cytosol] | several | - | WP_015692103.1 | -
Na+/glutamate symport | L-Glutamate [extracellular space] + Sodium [extracellular space] => L-Glutamate [cytosol] + Sodium [cytosol] | several | - | WP_015692103.1 | -
Glycine betaine transport via proton symport, reversible | Glycine betaine [extracellular space] + H+ [extracellular space] <=> Glycine betaine [cytosol] + H+ [cytosol] | several | - | WP_015694315.1 | -
Glycerol-3-phosphate : phosphate antiporter | Phosphate [cytosol] + Glycerol 3-phosphate [extracellular space] => Glycerol 3-phosphate [cytosol] + Phosphate [extracellular space] | several | - | - | -
Hexadecanoate transport via proton symport | H+ [periplasm] + Hexadecanoate (n-C16:0) [periplasm] => H+ [cytosol] + Hexadecanoate (n-C16:0) [cytosol] | several | - | WP_015692623.1 | -
Ydroxyphenylacetate transport in via proton symporter | H+ [extracellular space] + 4-Hydroxyphenylacetate [extracellular space] <=> H+ [cytosol] + 4-Hydroxyphenylacetate [cytosol] | several | - | - | -
Potassium transport via uniport (facilitated diffusion) | Potassium [extracellular space] => Potassium [cytosol] | several | - | WP_014373340.1 | -
Magnesium transport via ABC system | ATP [cytosol] + H2O [cytosol] + Magnesium [extracellular space] => ADP [cytosol] + H+ [cytosol] + Magnesium [cytosol] + Phosphate [cytosol] | several | 3.6.3.2 | WP_014373213.1 | -
Magnesium transport in/out via permease (no H+) | Magnesium [extracellular space] => Magnesium [cytosol] | several | - | WP_015692298.1 | -
Nitrate transport in via proton symport | Nitrate [cytosol] + H+ [extracellular space] => H+ [cytosol] + Nitrate [extracellular space] | several | - | - | -
Pdima translocase | Phthiocerol dimycocerosate A (Mtb) [cytosol] => Phthiocerol dimycocerosate A (Mtb) [extracellular space] | several | - | - | -
O Phospho L serine transport in via proton symport | H+ [extracellular space] + O-Phospho-L-serine [extracellular space] <=> H+ [cytosol] + O-Phospho-L-serine [cytosol] | several | - | - | -
Sulfate transport in via proton symport | H+ [extracellular space] + Sulfate [extracellular space] => H+ [cytosol] + Sulfate [cytosol] | several | - | WP_014373515.1 or WP_015693261.1 | -
Sulfur diffusion | Sulfur [extracellular space] <=> Sulfur [cytosol] | several | - | none (spontaneous) | -
Thymidine transport in via proton symport | H+ [extracellular space] + Thymidine [extracellular space] => H+ [cytosol] + Thymidine [cytosol] | several | - | WP_015693788.1 | -
L tryptophan reversible transport via proton symport | H+ [extracellular space] + L-Tryptophan [extracellular space] <=> H+ [cytosol] + L-Tryptophan [cytosol] | several | - | - | -
Zinc transport out via antiport | Zinc [cytosol] + H+ [extracellular space] + Potassium [extracellular space] => H+ [cytosol] + Potassium [cytosol] + Zinc [extracellular space] | several | - | WP_050981156.1 | -